# Redox homeostasis > thiol-based redox regulation > thioredoxin activities > plastidial thioredoxin (WCRKC)

Organism: Lolium perenne
Source: MapMan bin assignment (PLAZA 5.0)

Genes assigned to this bin (2):
- V3.Lp_chr6_0G19352
- V3.Lp_chr6_0G17348

Identifier: 10.4.3.9
Parent bin: Redox homeostasis > thiol-based redox regulation > thioredoxin activities
